GMP biosynthesis via salvage pathway in Salipiger pallidus

Class: Purine metabolism. Proteins placed by automatic annotation (unreviewed entries).

Sub-pathway: GMP from guanine
Step 1 of 1: hypoxanthine phosphoribosyltransferase (EC 2.4.2.8); xanthine phosphoribosyltransferase (EC 2.4.2.22). Genes: gpt (GCM10011415_00080, A0A8J2ZG13)
  GMP + diphosphate = guanine + 5-phospho-alpha-D-ribose 1-diphosphate [RHEA:25424]
  IMP + diphosphate = hypoxanthine + 5-phospho-alpha-D-ribose 1-diphosphate [RHEA:17973]
  XMP + diphosphate = xanthine + 5-phospho-alpha-D-ribose 1-diphosphate [RHEA:10800]
